Organism: Chenopodium quinoa
Source: MapMan bin assignment (MapMan store resource 546)

Genes assigned to this bin (2):
- aur62008514-ra
- aur62021576-ra

MapMan bin: External stimuli response > temperature > heat response > cytosolic chaperone (Hsp101)
Identifier: 26.4.2.3
Parent bin: External stimuli response > temperature > heat response
